Root gravitropism

Organism: Oryza meyeriana var. granulata
Source: Plant Reactome R-OGR-9928372; GO: gravitropism (GO:0009630)

Inferred computationally, by protein orthology, from the curated rice pathway; names of forms and residue numbers follow that pathway's proteins.

Parent pathway: Gravitropism under normal or artificial gravity environments
Contains the pathways:
- Starch biosynthesis
- Polar auxin transport
- Root angle formation: elongation and curvature response

Participating genes (sub-pathways included) (128): GrLcomp101295_c0_seq1, GrLcomp104074_c0_seq1, GrLcomp104144_c0_seq1, GrLcomp104144_c0_seq2, GrLcomp105222_c0_seq1, GrLcomp105222_c0_seq2, GrLcomp105760_c0_seq1, GrLcomp105889_c0_seq1, GrLcomp105889_c0_seq2, GrLcomp106162_c0_seq1, GrLcomp107419_c1_seq1, GrLcomp107869_c0_seq1, GrLcomp107869_c0_seq2, GrLcomp107869_c0_seq3, GrLcomp107869_c0_seq4, GrLcomp107869_c0_seq5, GrLcomp108101_c0_seq2, GrLcomp108415_c0_seq2, GrLcomp108415_c0_seq4, GrLcomp108851_c0_seq1, GrLcomp108851_c0_seq3, GrLcomp109301_c0_seq1, GrLcomp109450_c0_seq1, GrLcomp109450_c0_seq15, GrLcomp109450_c0_seq16, GrLcomp109450_c0_seq2, GrLcomp109450_c0_seq23, GrLcomp109450_c0_seq26, GrLcomp109450_c0_seq3, GrLcomp109450_c0_seq39, GrLcomp109450_c0_seq40, GrLcomp109450_c0_seq41, GrLcomp109450_c0_seq42, GrLcomp109450_c0_seq62, GrLcomp109450_c0_seq70, GrLcomp109450_c0_seq71, GrLcomp109450_c0_seq74, GrLcomp109614_c0_seq1, GrLcomp109614_c0_seq2, GrLcomp109614_c0_seq3, GrLcomp109614_c0_seq4, GrLcomp109614_c0_seq5, GrLcomp109848_c0_seq1, GrLcomp109848_c0_seq10, GrLcomp109848_c0_seq11, GrLcomp109848_c0_seq12, GrLcomp109848_c0_seq14, GrLcomp109848_c0_seq19, GrLcomp109848_c0_seq2, GrLcomp109848_c0_seq20, GrLcomp109848_c0_seq22, GrLcomp109848_c0_seq23, GrLcomp109848_c0_seq24, GrLcomp109848_c0_seq25, GrLcomp109848_c0_seq28, GrLcomp109848_c0_seq3, GrLcomp109848_c0_seq30, GrLcomp109848_c0_seq32, GrLcomp109848_c0_seq34, GrLcomp109848_c0_seq36, GrLcomp109848_c0_seq38, GrLcomp109848_c0_seq39, GrLcomp109848_c0_seq4, GrLcomp109848_c0_seq41, GrLcomp109848_c0_seq45, GrLcomp109848_c0_seq5, GrLcomp109848_c0_seq6, GrLcomp109848_c0_seq8, GrLcomp109885_c0_seq1, GrLcomp109885_c0_seq10, GrLcomp109885_c0_seq11, GrLcomp109885_c0_seq15, GrLcomp109885_c0_seq17, GrLcomp109885_c0_seq19, GrLcomp109885_c0_seq23, GrLcomp109885_c0_seq27, GrLcomp109885_c0_seq28, GrLcomp109885_c0_seq3, GrLcomp109885_c0_seq31, GrLcomp109885_c0_seq4, GrLcomp109885_c0_seq5, GrLcomp109885_c0_seq9, GrLcomp109888_c0_seq1, GrLcomp109888_c0_seq10, GrLcomp109888_c0_seq11, GrLcomp109888_c0_seq12, GrLcomp109888_c0_seq13, GrLcomp109888_c0_seq14, GrLcomp109888_c0_seq15, GrLcomp109888_c0_seq18, GrLcomp109888_c0_seq2, GrLcomp109888_c0_seq3, GrLcomp109888_c0_seq4, GrLcomp109888_c0_seq5, GrLcomp109888_c0_seq6, GrLcomp109888_c0_seq7, GrLcomp109888_c0_seq8, GrLcomp109888_c0_seq9, GrLcomp149378_c0_seq1, GrLcomp150142_c0_seq1, GrLcomp32160_c0_seq1, GrLcomp60115_c0_seq1, GrLcomp60148_c0_seq1, GrLcomp60255_c0_seq1, GrLcomp68672_c0_seq1, GrLcomp68672_c0_seq2, GrLcomp76638_c0_seq1, GrLcomp79392_c0_seq1, GrLcomp80363_c0_seq1, GrLcomp82078_c0_seq1, GrLcomp82103_c0_seq1, GrLcomp82688_c0_seq1, GrLcomp82836_c0_seq1, GrLcomp83759_c0_seq1, GrLcomp85340_c0_seq1, GrLcomp85340_c0_seq2, GrLcomp85528_c0_seq1, GrLcomp87839_c0_seq1, GrLcomp89414_c0_seq1, GrLcomp89487_c0_seq1, GrLcomp89487_c0_seq3, GrLcomp91873_c0_seq1, GrLcomp93583_c0_seq1, GrLcomp94342_c0_seq2, GrLcomp94342_c0_seq5, GrLcomp94851_c0_seq1, GrLcomp97965_c0_seq1, GrLcomp99074_c0_seq1
Oryza sativa Japonica Group genes: CPK13, CPK5, RBOHE, RBOHF